Peptidoglycan biosynthesis in Nocardia gamkensis

Class: Cell wall biogenesis. Proteins placed by automatic annotation (unreviewed entries).

Member: D-alanine--D-alanine ligase (EC 6.3.2.4). Genes: ddl (HGB38_09020, A0A7X6L280)
  2 D-alanine + ATP = D-alanyl-D-alanine + ADP + phosphate + H(+) [RHEA:11224]
Member: UDP-N-acetylmuramate dehydrogenase (EC 1.3.1.98). Genes: murB (HGB38_13120, A0A7X6R3E6)
  UDP-N-acetyl-alpha-D-muramate + NADP(+) = UDP-N-acetyl-3-O-(1-carboxyvinyl)-alpha-D-glucosamine + NADPH + H(+) [RHEA:12248]
Member: UDP-N-acetylmuramoyl-L-alanine--D-glutamate ligase (EC 6.3.2.9). Genes: murD (HGB38_10925, A0A7X6L2W9)
  UDP-N-acetyl-alpha-D-muramoyl-L-alanine + D-glutamate + ATP = UDP-N-acetyl-alpha-D-muramoyl-L-alanyl-D-glutamate + ADP + phosphate + H(+) [RHEA:16429]
Member: UDP-N-acetylglucosamine 1-carboxyvinyltransferase (EC 2.5.1.7). Genes: murA (HGB38_25145, A0A7X6L7V0)
  phosphoenolpyruvate + UDP-N-acetyl-alpha-D-glucosamine = UDP-N-acetyl-3-O-(1-carboxyvinyl)-alpha-D-glucosamine + phosphate [RHEA:18681]
Member: UDP-N-acetylmuramate--L-alanine ligase (EC 6.3.2.8). Genes: murC (HGB38_10910, A0A7X6L2N7)
  UDP-N-acetyl-alpha-D-muramate + L-alanine + ATP = UDP-N-acetyl-alpha-D-muramoyl-L-alanine + ADP + phosphate + H(+) [RHEA:23372]
Member: UDP-N-acetylmuramoyl-L-alanyl-D-glutamate--2,6-diaminopimelate ligase (EC 6.3.2.13). Genes: murE (HGB38_10940, A0A7X6L2T2)
  UDP-N-acetyl-alpha-D-muramoyl-L-alanyl-D-glutamate + meso-2,6-diaminopimelate + ATP = UDP-N-acetyl-alpha-D-muramoyl-L-alanyl-gamma-D-glutamyl-meso-2,6-diaminopimelate + ADP + phosphate + H(+) [RHEA:23676]
Member: peptidoglycan glycosyltransferase (EC 2.4.99.28). Genes: ftsW (HGB38_10920, A0A7X6L2N9)
  [GlcNAc-(1->4)-Mur2Ac(oyl-L-Ala-gamma-D-Glu-L-Lys-D-Ala-D-Ala)](n)-di-trans,octa-cis-undecaprenyl diphosphate + beta-D-GlcNAc-(1->4)-Mur2Ac(oyl-L-Ala-gamma-D-Glu-L-Lys-D-Ala-D-Ala)-di-trans,octa-cis-undecaprenyl diphosphate = [GlcNAc-(1->4)-Mur2Ac(oyl-L-Ala-gamma-D-Glu-L-Lys-D-Ala-D-Ala)](n+1)-di-trans,octa-cis-undecaprenyl diphosphate + di-trans,octa-cis-undecaprenyl diphosphate + H(+) [RHEA:23708]
Member: UDP-N-acetylmuramoyl-tripeptide--D-alanyl-D-alanine ligase (EC 6.3.2.10). Genes: murF (HGB38_10935, A0A7X6L2Z8)
  D-alanyl-D-alanine + UDP-N-acetyl-alpha-D-muramoyl-L-alanyl-gamma-D-glutamyl-meso-2,6-diaminopimelate + ATP = UDP-N-acetyl-alpha-D-muramoyl-L-alanyl-gamma-D-glutamyl-meso-2,6-diaminopimeloyl-D-alanyl-D-alanine + ADP + phosphate + H(+) [RHEA:28374]
Member: phospho-N-acetylmuramoyl-pentapeptide-transferase (EC 2.7.8.13). Genes: mraY (HGB38_10930, A0A7X6L2U7)
  UDP-N-acetyl-alpha-D-muramoyl-L-alanyl-gamma-D-glutamyl-meso-2,6-diaminopimeloyl-D-alanyl-D-alanine + di-trans,octa-cis-undecaprenyl phosphate = di-trans,octa-cis-undecaprenyl diphospho-N-acetyl-alpha-D-muramoyl-L-alanyl-D-glutamyl-meso-2,6-diaminopimeloyl-D-alanyl-D-alanine + UMP [RHEA:28386]
Member: undecaprenyldiphospho-muramoylpentapeptide beta-N-acetylglucosaminyltransferase (EC 2.4.1.227). Genes: murG (HGB38_10915, A0A7X6L2S5)
  di-trans,octa-cis-undecaprenyl diphospho-N-acetyl-alpha-D-muramoyl-L-alanyl-D-glutamyl-meso-2,6-diaminopimeloyl-D-alanyl-D-alanine + UDP-N-acetyl-alpha-D-glucosamine = di-trans,octa-cis-undecaprenyl diphospho-[N-acetyl-alpha-D-glucosaminyl-(1->4)]-N-acetyl-alpha-D-muramoyl-L-alanyl-D-glutamyl-meso-2,6-diaminopimeloyl-D-alanyl-D-alanine + UDP + H(+) [RHEA:31227]
Member: lipid II isoglutaminyl synthase (glutamine-hydrolyzing) (EC 6.3.5.13); glutaminase (EC 3.5.1.2). Genes: gatD (HGB38_25935, A0A7X6L845)
  beta-D-GlcNAc-(1->4)-Mur2Ac(oyl-L-Ala-gamma-D-Glu-L-Lys-D-Ala-D-Ala)-di-trans,octa-cis-undecaprenyl diphosphate + L-glutamine + ATP + H2O = beta-D-GlcNAc-(1->4)-Mur2Ac(oyl-L-Ala-D-isoglutaminyl-L-Lys-D-Ala-D-Ala)-di-trans,octa-cis-undecaprenyl diphosphate + L-glutamate + ADP + phosphate + H(+) [RHEA:57928]
  L-glutamine + H2O = L-glutamate + NH4(+) [RHEA:15889]
Member: lipid II isoglutaminyl synthase (glutamine-hydrolyzing) (EC 6.3.5.13). Genes: murT (HGB38_25940, A0A7X6L8A8)
  beta-D-GlcNAc-(1->4)-Mur2Ac(oyl-L-Ala-gamma-D-Glu-L-Lys-D-Ala-D-Ala)-di-trans,octa-cis-undecaprenyl diphosphate + L-glutamine + ATP + H2O = beta-D-GlcNAc-(1->4)-Mur2Ac(oyl-L-Ala-D-isoglutaminyl-L-Lys-D-Ala-D-Ala)-di-trans,octa-cis-undecaprenyl diphosphate + L-glutamate + ADP + phosphate + H(+) [RHEA:57928]
  beta-D-GlcNAc-(1->4)-Mur2Ac(oyl-L-Ala-gamma-D-O-P-Glu-L-Lys-D-Ala-D-Ala)-di-trans,octa-cis-undecaprenyl diphosphate + NH4(+) = beta-D-GlcNAc-(1->4)-Mur2Ac(oyl-L-Ala-D-isoglutaminyl-L-Lys-D-Ala-D-Ala)-di-trans,octa-cis-undecaprenyl diphosphate + phosphate + H(+) [RHEA:57932]
  beta-D-GlcNAc-(1->4)-Mur2Ac(oyl-L-Ala-gamma-D-Glu-L-Lys-D-Ala-D-Ala)-di-trans,octa-cis-undecaprenyl diphosphate + ATP = beta-D-GlcNAc-(1->4)-Mur2Ac(oyl-L-Ala-gamma-D-O-P-Glu-L-Lys-D-Ala-D-Ala)-di-trans,octa-cis-undecaprenyl diphosphate + ADP [RHEA:59488]
Other members. Genes: HGB38_00725 (A0A7X6KZ16), HGB38_13115 (A0A7X6L3I7), HGB38_17820 (A0A7X6L573), HGB38_28400 (A0A7X6L987), HGB38_31885 (A0A7X6LAA9), HGB38_00290 (A0A7X6R0U4), HGB38_30520 (A0A7X6R6G0)
